Carnitine biosynthesis in Metschnikowia bicuspidata var. bicuspidata NRRL YB-4993

Class: Amine and polyamine biosynthesis. Proteins placed by automatic annotation (unreviewed entries).

Member: trimethyllysine dioxygenase (EC 1.14.11.8). Genes: METBIDRAFT_46766 (A0A1A0H5L0)
  N(6),N(6),N(6)-trimethyl-L-lysine + 2-oxoglutarate + O2 = (3S)-3-hydroxy-N(6),N(6),N(6)-trimethyl-L-lysine + succinate + CO2 [RHEA:14181]
